Organism: Laribacter hongkongensis HLHK9, genome GCF_000021025.1 (Betaproteobacteria); 2 of 2 orthologous groups of one pathway present.

- AceA, Isocitrate lyase (COG2224; EC 4.1.3.1): LHK_RS12495 (WP_012698186.1, 436 aa)
- AceB, Malate synthase (COG2225; EC 2.3.3.9): LHK_RS03085 (WP_012696134.1, 530 aa)

Pathway or system: TCA cycle, glyoxylate bypass.
